# Protein translocation > peroxisome > PEX19 insertion system > PEX3-recruiting component PEX16

Organism: Arabidopsis thaliana
Source: MapMan bin assignment (PLAZA 5.0)

Genes assigned to this bin (1):
- SSE1 (shrunken seed protein (SSE1))

Identifier: 23.4.2.3
Parent bin: Protein translocation > peroxisome > PEX19 insertion system
